Target: Ly6k
Organism: Rattus norvegicus (translated from human by orthology)
Evidence: text mining, prediction, high-throughput screens or automatic expansion of pathway diagrams; not curated as such by hand
Identifier: D3ZNV7

Text-mined or predicted regulation:
1. Fosl1 (Fos-related antigen 1) induces transcription of Ly6k [ExTRI; PMID 22988241]
2. Jund (Transcription factor JunD) induces transcription of Ly6k [ExTRI; PMID 22988241]
3. Transcription factors without a cited paper, each regulates transcription of Ly6k: A0A8I5ZMQ8, Esr1, Tfap2c [PAZAR, DoRothEA confidence D]; Ep300 [ENCODE-distal]; Esr2 [ReMap, DoRothEA confidence D]